One subsystem of EMBL GEMs Hydrogenovibrio crunogenus XCL 2, a genome-scale metabolic model of Hydrogenovibrio crunogenus XCL 2: 6 reactions and 3 genes.
The model file names no subsystems; reactions are grouped by the subsystem or pathway that their identifiers have in BiGG, VMH, KEGG or MetaCyc, so a group may be only a fragment of its pathway.

1. Allantoinase, EC 3.5.2.5
   Allantoin + H2O → Allantoate + H+  (cytosol)
   Genes: WP_011371306.1

2. Cyanate aminohydrolase, EC 4.2.1.104
   Cyanate + 3 H+ + Bicarbonate → 2 CO2 + Ammonium  (cytosol)
   Genes: WP_011369463.1

3. Ferredoxin-nitrate reductase, EC 1.7.7.2
   2 H+ + Nitrate + 2 Reduced ferredoxin → H2O + Nitrite + 2 Oxidized ferredoxin  (cytosol)
   Genes: WP_011370582.1

4. Nitrate reductase (Ubiquinol-8)
   Ubiquinol-8 [cytosol] + Nitrate [periplasm] → Ubiquinone-8 [cytosol] + H2O [periplasm] + Nitrite [periplasm]

5. Nitrite Reductase (Ubiquinole-8, periplasm)
   3 Ubiquinol-8 [cytosol] + 2 H+ [periplasm] + Nitrite [periplasm] → 3 Ubiquinone-8 [cytosol] + 2 H2O [periplasm] + Ammonium [periplasm]

6. Ureidoglycolate hydrolase, EC 3.5.3.19
   2 H+ + H2O + (-)-Ureidoglycolate → CO2 + Glyoxylate + 2 Ammonium  (cytosol)

Genes: WP_011371306.1, WP_011369463.1, WP_011370582.1

Subsystem: Nitrogen metabolism